Base excision repair - Cruoricaptor ignavus
KEGG pathway civ03410
Organism: Cruoricaptor ignavus (Prokaryotes > Bacteria > Bacteroidota > Cruoricaptor)
The steps and any description are KEGG's general ones. This genome's genes are matched to them by orthology.
Only part of this genome's gene assignments is listed here.
Class: Genetic Information Processing > Replication and repair

[Genes]
  xth (IMZ16_00355): exodeoxyribonuclease III [K01142; EC 3.1.11.2]
  xth (IMZ16_03790): exodeoxyribonuclease III [K01142; EC 3.1.11.2]
  ligA (IMZ16_02735): NAD-dependent DNA ligase LigA [K01972; EC 6.5.1.2]
  polA (IMZ16_03675): DNA polymerase I [K02335; EC 2.7.7.7]
  mutY (IMZ16_01945): A/G-specific adenine glycosylase [K03575; EC 3.2.2.31]
  IMZ16_09325: uracil-DNA glycosylase [K03648; EC 3.2.2.27]
  recJ (IMZ16_05110): single-stranded-DNA-specific exonuclease [K07462; EC 3.1.-.-]
  nth (IMZ16_06315): endonuclease III [K10773; EC 3.2.2.-, 4.2.99.18]
